MapMan bin: Phytohormone action > auxin > transport > polar auxin transport
Species: Oropetium thomaeum
Database: MapMan bin assignment (PLAZA 5.0)
Identifier: 11.2.4.1
Parent bin: Phytohormone action > auxin > transport
Child terms with annotated genes: Phytohormone action > auxin > transport > polar auxin transport > auxin transporter (PIN) (15); Phytohormone action > auxin > transport > polar auxin transport > regulatory kinase (PINOID) (1)

Phytohormone action > auxin > transport > polar auxin transport > auxin transporter (PIN) (15):
Ot_Chr1_g04176 Ot_Chr2_g15694 Ot_Chr2_g15914 Ot_Chr2_g24246 Ot_Chr2_g24251 Ot_Chr3_g09032 Ot_Chr3_g11811 Ot_Chr3_g18610 Ot_Chr3_gn34466 Ot_Chr5_g03287 Ot_Chr5_g03787 Ot_Chr6_g25617 Ot_Chr6_g25637 Ot_Chr7_g13597 Ot_Un27_g26314

Phytohormone action > auxin > transport > polar auxin transport > regulatory kinase (PINOID) (1):
Ot_Chr3_gn33971
